EMBL GEMs Nitrospira defluvii: Carbohydrates and related molecules
Organism: Nitrospira defluvii
3 reactions and 1 gene.
The model file names no subsystems; reactions are grouped by the subsystem or pathway that their identifiers have in BiGG, VMH, KEGG or MetaCyc, so a group may be only a fragment of its pathway.

1. Glyoxalate carboligase (GLXCBL), EC 4.1.1.47
   2 Glyoxylate + H+ -> CO2 + 2 Hydroxy 3 oxopropanoate  (cytosol)

2. 2 hydroxy 3 oxopropionate reductase  NAD (HOXPRx), EC 1.1.1, 1.1.1.60
   (R)-Glycerate + NAD+ <-> H+ + NADH + 2 Hydroxy 3 oxopropanoate  (cytosol)
   Genes: WP_013250740.1

3. B phosphoglucomutase (PGMT_B), EC 5.4.2.6
   Beta D glucose 6 phosphate <-> Beta D Glucose 1 phosphate  (cytosol)